Pathway: Arginine and proline metabolism - Metamycoplasma subdolum
KEGG pathway msud00330
Organism: Metamycoplasma subdolum (Prokaryotes > Bacteria > Mycoplasmatota > Metamycoplasma)
Projected from a reference pathway through KEGG orthologs, so not all of it need apply to this organism.
Only part of this genome's gene assignments is listed here.
Class: Metabolism > Amino acid metabolism

Reactions
- Peptide => L-Proline. Peptide + H2O <=> L-Proline + Peptide (R00135, EC 3.4.11.5). Catalysed by proline iminopeptidase: pip (R9C05_02050).
